Glycolysis in Pigmentiphaga H8

Genome GCF_003854895.1 (Betaproteobacteria); 10 of 18 orthologous groups present.

- Pgi, Glucose-6-phosphate isomerase (COG0166; EC 5.3.1.9): EGT29_RS05010 (WP_124687982.1, 531 aa)
- OxdD, Oxalate decarboxylase/archaeal phosphoglucose isomerase (COG2140; EC 5.3.1.9): EGT29_RS02220 (WP_124687498.1, 179 aa), EGT29_RS02240 (WP_124687502.1, 179 aa), EGT29_RS03140 (WP_238160514.1, 160 aa), EGT29_RS05075 (WP_124687993.1, 173 aa), EGT29_RS18935 (WP_124690430.1, 146 aa)
- RbsK, 6-phosphofructokinase, ribokinase family (COG0524; EC 2.7.1.11): EGT29_RS22995 (WP_124691165.1, 318 aa), EGT29_RS23995 (WP_124691341.1, 327 aa)
- Fba, Fructose bisphosphate aldolase, class II (COG0191; EC 4.1.2.13): EGT29_RS21825 (WP_124690956.1, 354 aa)
- TpiA, Triosephosphate isomerase (COG0149; EC 5.3.1.1): EGT29_RS10820 (WP_124689031.1, 259 aa)
- GapA, Glyceraldehyde-3-phosphate dehydrogenase (COG0057; EC 1.2.1.12): EGT29_RS21840 (WP_124690959.1, 336 aa)
- Pgk, 3-phosphoglycerate kinase (COG0126; EC 2.7.2.3): EGT29_RS28795 (WP_124690958.1, 400 aa)
- GpmA, Phosphoglycerate mutase, BPG-dependent (COG0588; EC 5.4.2.11): EGT29_RS25145 (WP_124691558.1, 250 aa)
- Eno, Enolase (COG0148; EC 4.2.1.11): EGT29_RS11185 (WP_124689063.1, 427 aa)
- PykF, Pyruvate kinase (COG0469; EC 2.7.1.40): EGT29_RS21830 (WP_238160487.1, 512 aa)
Not found in this genome: Glk (COG0837), Hxk (COG5026), PfkA (COG0205), Pfk2 (COG4809), Fba1 (COG3588), FbaB (COG1830), GpmI (COG0696), ApgM (COG3635)
